Cyanoamino acid metabolism - Thermosphaera chiliense
KEGG pathway tcs00460
Organism: Thermosphaera chiliense (Prokaryotes > Archaea > Thermoproteota > Thermosphaera)
Genes are placed on KEGG's reference pathway by orthology. The organism may not use every step.
Only part of this genome's gene assignments is listed here.
Class: Metabolism > Metabolism of other amino acids

[Reactions]
  L-Asparagine => L-Aspartate. L-Asparagine + H2O <=> L-Aspartate + Ammonia (R00485, EC 3.5.1.1). Catalysed by L-asparaginase / beta-aspartyl-peptidase: IMZ38_05145.
